Organism: Mesoplasma entomophilum. Proteins placed by automatic annotation (unreviewed entries).

Sub-pathway: D-glyceraldehyde 3-phosphate and acetaldehyde from 2-deoxy-alpha-D-ribose 1-phosphate
Step 2 of 2: deoxyribose-phosphate aldolase (EC 4.1.2.4). Genes: deoC (CS528_00615, A0A3S5XZ46)
  2-deoxy-D-ribose 5-phosphate = D-glyceraldehyde 3-phosphate + acetaldehyde [RHEA:12821]

Pathway: 2-deoxy-D-ribose 1-phosphate degradation (carbohydrate degradation) in Mesoplasma entomophilum.
